Organism: Solanum lycopersicum
Source: MapMan bin assignment (MapMan store resource 539)

Linker histone (4):
- Solyc02g084240
- H1 (histone H1)
- LOC101245495 (histone H1-like)
- LOC101248710 (histone H1-like)

MapMan bin: Chromatin organisation > chromatin structure > DNA bridging
Identifier: 12.1.2
Parent bin: Chromatin organisation > chromatin structure
Child terms with annotated genes: Chromatin organisation > chromatin structure > DNA bridging > linker histone (H1) (4)
